A KEGG organism pathway
Organism: Aureibaculum algae (Prokaryotes > Bacteria > Bacteroidota > Aureibaculum)
Projected from a reference pathway through KEGG orthologs, so not all of it need apply to this organism.

## Reaction sequence 1 (genes listed for only part of it)
1) Acetyl-CoA <=> Acetoacetyl-CoA. 2 Acetyl-CoA <=> CoA + Acetoacetyl-CoA (R00238, EC 2.3.1.9). Catalysed by acetyl-CoA C-acetyltransferase: FF125_12310.
2) Acetoacetyl-CoA + Acetyl-CoA => (S)-3-Hydroxy-3-methylglutaryl-CoA. Reaction R01978. No gene is listed for this step.
3) (S)-3-Hydroxy-3-methylglutaryl-CoA => Acetoacetate + Acetyl-CoA. (S)-3-Hydroxy-3-methylglutaryl-CoA <=> Acetyl-CoA + Acetoacetate (R01360, EC 4.1.3.4). Catalysed by hydroxymethylglutaryl-CoA lyase: FF125_05250.
4) Acetoacetate <=> (R)-3-Hydroxybutanoate. (R)-3-Hydroxybutanoate + NAD+ <=> Acetoacetate + NADH + H+ (R01361, EC 1.1.1.30). Catalysed by 3-hydroxybutyrate dehydrogenase: FF125_00060.
5) From the product of step 3: Acetoacetate => Acetone. Reaction R01366. No gene is listed for this step.

## Further reactions
- Succinate semialdehyde => Succinate. Succinate semialdehyde + NAD+ + H2O <=> Succinate + NADH + H+ (R00713, EC 1.2.1.16). Catalysed by succinate-semialdehyde dehydrogenase / glutarate-semialdehyde dehydrogenase: FF125_03880, FF125_09030, FF125_11900.
- Succinate semialdehyde => Succinate. Succinate semialdehyde + NADP+ + H2O <=> Succinate + NADPH + H+ (R00714, EC 1.2.1.16, 1.2.1.79). Catalysed by succinate-semialdehyde dehydrogenase / glutarate-semialdehyde dehydrogenase: FF125_03880, FF125_09030, FF125_11900.
- Succinate <=> Fumarate. Quinone + Succinate <=> Hydroquinone + Fumarate (R02164, EC 1.3.5.1). Catalysed by succinate dehydrogenase flavoprotein subunit: FF125_20555; succinate dehydrogenase iron-sulfur subunit: FF125_20550; succinate dehydrogenase cytochrome b subunit: FF125_20560.
- Pyruvate => (S)-2-Acetolactate. (S)-2-Acetolactate + CO2 <=> 2 Pyruvate (R00226, EC 2.2.1.6). Catalysed by acetolactate synthase I/II/III large subunit: ilvB (FF125_03505); acetolactate synthase I/III small subunit: ilvN (FF125_03510).
- Crotonoyl-CoA => Butanoyl-CoA. Butanoyl-CoA + NAD+ <=> Crotonoyl-CoA + NADH + H+ (R01171, EC 1.3.1.44). Catalysed by enoyl-[acyl-carrier protein] reductase / trans-2-enoyl-CoA reductase (NAD+): FF125_10130.
- Crotonoyl-CoA <=> (S)-3-Hydroxybutanoyl-CoA. (S)-3-Hydroxybutanoyl-CoA <=> Crotonoyl-CoA + H2O (R03026, EC 4.2.1.150). Catalysed by short-chain-enoyl-CoA hydratase: FF125_18310, FF125_20105.
- (S)-3-Hydroxybutanoyl-CoA <=> Acetoacetyl-CoA. (S)-3-Hydroxybutanoyl-CoA + NAD+ <=> Acetoacetyl-CoA + NADH + H+ (R01975, EC 1.1.1.35). Catalysed by 3-hydroxyacyl-CoA dehydrogenase: FF125_09045; 3-hydroxyacyl-CoA dehydrogenase: FF125_05340.
- (S)-3-Hydroxybutanoyl-CoA <=> Acetoacetyl-CoA. (S)-3-Hydroxybutanoyl-CoA + NADP+ <=> Acetoacetyl-CoA + NADPH + H+ (R01976, EC 1.1.1.157). Catalysed by 3-hydroxybutyryl-CoA dehydrogenase: FF125_09045, FF125_14125.
- Glutaconyl-1-CoA => Crotonoyl-CoA. Glutaconyl-1-CoA <=> Crotonoyl-CoA + CO2 (R03028, EC 1.3.8.6, 7.2.4.5). Catalysed by carboxybiotin decarboxylase: FF125_16410; glutaconyl-CoA/methylmalonyl-CoA decarboxylase subunit gamma: FF125_16415.

## Other genes on the map
- FF125_18555: zinc-binding dehydrogenase [K28749; EC 1.1.1.389]

This pathway is Butanoate metabolism - Aureibaculum algae.
KEGG pathway fbe00650
Class: Metabolism > Carbohydrate metabolism
